# Phytohormone action > signalling peptides > NCRP (non-cysteine-rich-peptide) category > CIF-peptide activity > CIF-precursor polypeptide

Organism: Durio zibethinus
Source: MapMan bin assignment (PLAZA 5.0)

Genes assigned to this bin (2):
- Duzib132G0715
- Duzib248G1522

Identifier: 11.10.1.4.2
Parent bin: Phytohormone action > signalling peptides > NCRP (non-cysteine-rich-peptide) category > CIF-peptide activity
